Lysine biosynthesis - Halorubrum trapanicum MBLA0071
KEGG pathway htp00300
Organism: Halorubrum trapanicum MBLA0071
Projected from a reference pathway through KEGG orthologs, so not all of it need apply to this organism.
Only part of this genome's gene assignments is listed here.
Class: Metabolism > Amino acid metabolism

Reactions:
* (2S,4S)-4-Hydroxy-2,3,4,5-tetrahydrodipicolinate => 2,3,4,5-Tetrahydrodipicolinate. 2,3,4,5-Tetrahydrodipicolinate + NAD+ + H2O <=> (2S,4S)-4-Hydroxy-2,3,4,5-tetrahydrodipicolinate + NADH + H+ (R04198, EC 1.17.1.8). Catalysed by 4-hydroxy-tetrahydrodipicolinate reductase: dapB (ACOZ36_03785).
* (2S,4S)-4-Hydroxy-2,3,4,5-tetrahydrodipicolinate => 2,3,4,5-Tetrahydrodipicolinate. 2,3,4,5-Tetrahydrodipicolinate + NADP+ + H2O <=> (2S,4S)-4-Hydroxy-2,3,4,5-tetrahydrodipicolinate + NADPH + H+ (R04199, EC 1.17.1.8). Catalysed by 4-hydroxy-tetrahydrodipicolinate reductase: dapB.
